UMP biosynthesis via salvage pathway in Blautia obeum A2-162

Class: Pyrimidine metabolism. Proteins placed by automatic annotation (unreviewed entries).

Sub-pathway: uracil from uridine (phosphorylase route)
Step 1 of 1: uridine phosphorylase (EC 2.4.2.3); pyrimidine-nucleoside phosphorylase (EC 2.4.2.2). Genes: CK5_15040 (D4LQ69)
  uridine + phosphate = alpha-D-ribose 1-phosphate + uracil [RHEA:24388]

Sub-pathway: UMP from uracil
Step 1 of 1: uracil phosphoribosyltransferase (EC 2.4.2.9). Genes: upp (CK5_01800, D4LW15)
  UMP + diphosphate = 5-phospho-alpha-D-ribose 1-diphosphate + uracil [RHEA:13017]
